Organism: Dioscorea dumetorum
Source: MapMan bin assignment (PLAZA 5.0)

Genes assigned to this bin (2):
- DDU270G0019
- DDU274G0296

MapMan bin: RNA biosynthesis > RNA polymerase II-dependent transcription > RNA polymerase-II phosphorylation/dephosphorylation > CTDK-I protein kinase complex > T-class cyclin regulatory component
Identifier: 15.3.2.1.2
Parent bin: RNA biosynthesis > RNA polymerase II-dependent transcription > RNA polymerase-II phosphorylation/dephosphorylation > CTDK-I protein kinase complex
